L-methionine biosynthesis via de novo pathway in Psychrobacillus lasiicapitis

Class: Amino-acid biosynthesis. Proteins placed by automatic annotation (unreviewed entries).

Sub-pathway: L-homoserine from L-aspartate
Step 1 of 3: aspartate kinase (EC 2.7.2.4). Genes: FG382_17770 (A0A544SYE2), FG382_09715 (A0A544T8Z4)
  L-aspartate + ATP = 4-phospho-L-aspartate + ADP [RHEA:23776]
Step 2 of 3: aspartate-semialdehyde dehydrogenase (EC 1.2.1.11). Genes: asd (FG382_05105, A0A544TF57)
  L-aspartate 4-semialdehyde + phosphate + NADP(+) = 4-phospho-L-aspartate + NADPH + H(+) [RHEA:24284]
Step 3 of 3: homoserine dehydrogenase (EC 1.1.1.3). Genes: FG382_11305 (A0A544T6N9)
  L-homoserine + NADP(+) = L-aspartate 4-semialdehyde + NADPH + H(+) [RHEA:15761]

Sub-pathway: L-methionine from L-homocysteine (MetH route)
Step 1 of 1: methionine synthase (EC 2.1.1.13). Genes: metH (FG382_16095, A0A544T1Z6)
  (6S)-5-methyl-5,6,7,8-tetrahydrofolate + L-homocysteine = (6S)-5,6,7,8-tetrahydrofolate + L-methionine [RHEA:11172]

Sub-pathway: O-acetyl-L-homoserine from L-homoserine
Step 1 of 1: homoserine O-acetyltransferase (EC 2.3.1.31). Genes: metA (FG382_01045, A0A544TH58)
  L-homoserine + acetyl-CoA = O-acetyl-L-homoserine + CoA [RHEA:13701]
